Glycerophospholipid metabolism - Yoonia vestfoldensis
KEGG pathway lvs00564
Organism: Yoonia vestfoldensis (Prokaryotes > Bacteria > Alphaproteobacteria > Yoonia)
Projected from a reference pathway through KEGG orthologs, so not all of it need apply to this organism.
Class: Metabolism > Lipid metabolism

Reactions:
Phosphatidate => CDP-diacylglycerol. CTP + Phosphatidate <=> Diphosphate + CDP-diacylglycerol (R01799, EC 2.7.7.41). Catalysed by phosphatidate cytidylyltransferase: cdsA (LOKVESSMR4R_01402).
sn-Glycero-3-phosphocholine => sn-Glycerol 3-phosphate + Choline. sn-Glycero-3-phosphocholine + H2O <=> Choline + sn-Glycerol 3-phosphate (R01030, EC 3.1.4.46). Catalysed by glycerophosphoryl diester phosphodiesterase: glpQ (LOKVESSMR4R_01174), ugpQ (LOKVESSMR4R_02544).
sn-Glycerol 3-phosphate <=> Glycerone phosphate. sn-Glycerol 3-phosphate + NAD+ <=> Glycerone phosphate + NADH + H+ (R00842, EC 1.1.1.94). Catalysed by glycerol-3-phosphate dehydrogenase (NAD(P)+): gpsA (LOKVESSMR4R_03489).
1-Acyl-sn-glycerol 3-phosphate => Phosphatidate. Phosphatidate + CoA <=> 1-Acyl-sn-glycerol 3-phosphate + Acyl-CoA (R02241, EC 2.3.1.51). Catalysed by 1-acyl-sn-glycerol-3-phosphate acyltransferase: LOKVESSMR4R_02840.
sn-Glycerol 3-phosphate <=> Glycerone phosphate. sn-Glycerol 3-phosphate + NADP+ <=> Glycerone phosphate + NADPH + H+ (R00844, EC 1.1.1.94). Catalysed by glycerol-3-phosphate dehydrogenase (NAD(P)+): gpsA.
sn-Glycerol 3-phosphate <=> Glycerone phosphate. sn-Glycerol 3-phosphate + FAD <=> Glycerone phosphate + FADH2 (R00848, EC 1.1.5.3). Catalysed by glycerol-3-phosphate dehydrogenase: glpD (LOKVESSMR4R_00769).
sn-Glycerol 3-phosphate => 1-Acyl-sn-glycerol 3-phosphate. sn-Glycerol 3-phosphate + Acyl-CoA <=> 1-Acyl-sn-glycerol 3-phosphate + CoA (R00851, EC 2.3.1.15). Catalysed by glycerol-3-phosphate O-acyltransferase: plsB (LOKVESSMR4R_02787).
sn-Glycerol 3-phosphate => 1-Acyl-sn-glycerol 3-phosphate. Acyl phosphate + sn-Glycerol 3-phosphate <=> 1-Acyl-sn-glycerol 3-phosphate + Orthophosphate (R12241, EC 2.3.1.275). Catalysed by acyl phosphate:glycerol-3-phosphate acyltransferase: plsY (LOKVESSMR4R_02859).
sn-Glycero-3-phosphoethanolamine => Ethanolamine + sn-Glycerol 3-phosphate. sn-Glycero-3-phosphoethanolamine + H2O <=> Ethanolamine + sn-Glycerol 3-phosphate (R01470, EC 3.1.4.46). Catalysed by glycerophosphoryl diester phosphodiesterase: glpQ, ugpQ.
CDP-diacylglycerol => Phosphatidylglycerophosphate. CDP-diacylglycerol + sn-Glycerol 3-phosphate <=> CMP + Phosphatidylglycerophosphate (R01801, EC 2.7.8.5). Catalysed by CDP-diacylglycerol---glycerol-3-phosphate 3-phosphatidyltransferase: pgsA (LOKVESSMR4R_02971).
Phosphatidylglycerophosphate => Phosphatidylglycerol. Phosphatidylglycerophosphate + H2O <=> Phosphatidylglycerol + Orthophosphate (R02029, EC 3.1.3.27). Catalysed by phosphatidylglycerophosphatase A: pgpA (LOKVESSMR4R_01531).
CDP-diacylglycerol => Phosphatidylcholine. CDP-diacylglycerol + Choline <=> CMP + Phosphatidylcholine (R05794, EC 2.7.8.24). Catalysed by phosphatidylcholine synthase: pcs (LOKVESSMR4R_00456).

Other genes on the map:
pldB (LOKVESSMR4R_02053): lysophospholipase L2 [K01048; EC 3.1.1.5]
